D-ribose degradation in Mycolicibacterium diernhoferi

Class: Carbohydrate metabolism. Proteins placed by automatic annotation (unreviewed entries).

Sub-pathway: D-ribose 5-phosphate from beta-D-ribopyranose
Step 2 of 2: ribokinase (EC 2.7.1.15). Genes: rbsK (CRI78_01685, A0A1Q4HLE0)
  D-ribose + ATP = D-ribose 5-phosphate + ADP + H(+) [RHEA:13697]
